MMP15: predicted functional interactions
Reactome functional interaction network. Organism: Homo sapiens.

- MMP15 has a predicted functional interaction (classifier score) with MMP24 (0.95), MMP8 (0.94).